Glutamine biosynthesis in Desulfurococcaceae archaeon MEX13E-LK6-19

Genome GCA_029637525.1 (Crenarchaeota); 3 of 6 orthologous groups present.

- GdhA, Glutamate dehydrogenase (COG0334; EC 1.4.1.2;EC 1.4.1.4): J4526_09400 (WFO75262.1, 424 aa)
- GlnA, Glutamine synthetase (COG0174; EC 6.3.1.2): J4526_02390 (WFO75735.1, 446 aa)
- GltD, NADPH-dependent glutamate synthase small chain (COG0493; EC 1.4.1.13): J4526_06700 (WFO74760.1, 366 aa), J4526_09735 (WFO75325.1, 365 aa)
Not found in this genome: GltB1 (COG0067), GltB2 (COG0069), GltB3 (COG0070)
